# Protein modification > phosphorylation > protein serine/threonine phosphatase superfamily > PPP Fe-Zn-dependent phosphatase families > PP4-class phosphatase complex > regulatory component PP4R3

Organism: Tarenaya hassleriana
Source: MapMan bin assignment (PLAZA 5.0)

Genes assigned to this bin (4):
THA.LOC104802704, THA.LOC104807976, THA.LOC104818893, THA.LOC104827092

Identifier: 18.4.25.1.3.3
Parent bin: Protein modification > phosphorylation > protein serine/threonine phosphatase superfamily > PPP Fe-Zn-dependent phosphatase families > PP4-class phosphatase complex
